Prephenate biosynthesis in Peribacillus loiseleuriae

Class: Metabolic intermediate biosynthesis. Proteins placed by automatic annotation (unreviewed entries).

Sub-pathway: prephenate from chorismate
Step 1 of 1: chorismate mutase (EC 5.4.99.5). Genes: AC625_14710 (A0A0K9GVE9)
  chorismate = prephenate [RHEA:13897]
